Vitamin B6 metabolism in Sutterella megalosphaeroides
Subsystem of 2259134.3 (emmamglass/Bacterial_Pathogens_GENRE_Database), a genome-scale metabolic model of Sutterella megalosphaeroides. It holds 9 reactions and 7 genes.
The model file names no subsystems; reactions are grouped by the subsystem or pathway that their identifiers have in BiGG, VMH, KEGG or MetaCyc, so a group may be only a fragment of its pathway.
The model names genes by KEGG entries, such as bur:Bcep18194_B2855. These are probably homologs, not this organism's own genes.

- Pyridoxol + NADP ⇌ Pyridoxal + NADPH + H+ in the cytosol. PYRIDOXINE-4-DEHYDROGENASE-RXN (EC 1.1.1.65), encoded by bur:Bcep18194_B2855.
- ATP + Pyridoxal ⇌ Pyridoxal phosphate + ADP + H+ in the cytosol. Rxnbwi-11.D (EC 2.7.1.35), encoded by sutt:SUTMEG_13440.
- 4-(Phosphonooxy)-threonine + 2-Oxoglutarate ⇌ 2-Oxo-3-hydroxy-4-phosphobutanoate + L-Glutamate in the cytosol. O-Phospho-4-hydroxy-L-threonine:2-oxoglutarate aminotransferase (EC 2.6.1.52), encoded by sutt:SUTMEG_20380.
- NAD + 4-(Phosphonooxy)-threonine ⇌ 2-Amino-3-oxo-4-phosphonooxybutyrate + NADH + H+ in the cytosol. NAD-dependent threonine 4-phosphate dehydrogenase (EC 1.1.1.262), encoded by rhj:HZY79_12550.
- H+ + 2-Amino-3-oxo-4-phosphonooxybutyrate → 3-Amino-2-oxopropyl phosphate + CO2 in the cytosol. rxn05116, encoded by rhj:HZY79_12550.
- 3-Amino-2-oxopropyl phosphate + 1-deoxy-D-xylulose5-phosphate → 2 H2O + Phosphate + H+ + Pyridoxine phosphate in the cytosol. pyridoxine 5'-phosphate synthase (EC 2.6.99.2), encoded by ctt:CtCNB1_0984.
- ATP + Pyridoxol ⇌ Pyridoxine phosphate + ADP + H+ in the cytosol. 2.7.1.35 (Plastidal) (EC 2.7.1.-), encoded by sutt:SUTMEG_13440.
- PM + ATP ⇌ Pyridoxamine phosphate + ADP + H+ in the cytosol. 2.7.1.35 (Plastidal), encoded by sutt:SUTMEG_13440.
- H2O + 4-(Phosphonooxy)-threonine → 4-Hydroxy-L-threonine + Phosphate in the cytosol. O-Phospho-4-hydroxy-L-threonine phospho-lyase (adding water) (EC 4.2.3.1), encoded by sutt:SUTMEG_19170 or sutt:SUTMEG_11880.